Organism: Petrotoga mobilis SJ95. Proteins placed by automatic annotation (unreviewed entries).

Member: thymidylate synthase (FAD) (EC 2.1.1.148). Genes: thyX (Pmob_1229, A9BHS3)
  dUMP + (6R)-5,10-methylene-5,6,7,8-tetrahydrofolate + NADPH + H(+) = dTMP + (6S)-5,6,7,8-tetrahydrofolate + NADP(+) [RHEA:29043]

Pathway: dTTP biosynthesis (pyrimidine metabolism) in Petrotoga mobilis SJ95.
